NAD(+) biosynthesis in Bifidobacterium scaligerum

Class: Cofactor biosynthesis. Proteins placed by automatic annotation (unreviewed entries).

Sub-pathway: nicotinate D-ribonucleotide from nicotinate
Step 1 of 1: nicotinate phosphoribosyltransferase (EC 6.3.4.21). Genes: CUU80_08910 (A0A2M9HP24)
  5-phospho-alpha-D-ribose 1-diphosphate + nicotinate + ATP + H2O = nicotinate beta-D-ribonucleotide + ADP + phosphate + diphosphate [RHEA:36163]

Sub-pathway: deamido-NAD(+) from nicotinate D-ribonucleotide
Step 1 of 1: nicotinate-nucleotide adenylyltransferase (EC 2.7.7.18). Genes: nadD (CUU80_03660, A0A2M9HQS1)
  nicotinate beta-D-ribonucleotide + ATP + H(+) = deamido-NAD(+) + diphosphate [RHEA:22860]

Sub-pathway: NAD(+) from deamido-NAD(+) (L-Gln route)
Step 1 of 1: NAD(+) synthase (glutamine-hydrolyzing) (EC 6.3.5.1). Genes: nadE (CUU80_03285, A0A2M9HQM8)
  deamido-NAD(+) + L-glutamine + ATP + H2O = L-glutamate + AMP + diphosphate + NAD(+) + H(+) [RHEA:24384]
